AGORA2 Variovorax paradoxus 110B: Cholesterol metabolism
Organism: Variovorax paradoxus 110B
4 reactions and 3 genes.

reaction | equation | compartment | EC | gene rule | PMID
DMATT: Dimethylallyltranstransferase | Dimethylallyl diphosphate + Isopentenyl diphosphate -> Geranyl diphosphate + Diphosphate | cytosol | 2.5.1.1 | unknown gene and G369_RS0123750 and G369_RS0114480 and unknown gene | -
GRTT: Geranyltranstransferase | Geranyl diphosphate + Isopentenyl diphosphate -> Farnesyl diphosphate + Diphosphate | cytosol | 2.5.1.10 | unknown gene and G369_RS0114480 and G369_RS0123750 and unknown gene | -
FRTT: Farnesyltranstransferase | Farnesyl diphosphate + Isopentenyl diphosphate -> 2-trans,6-trans,10-trans-geranylgeranyl diphosphate(3-) + Diphosphate | cytosol | 2.5.1.29 | G369_RS0123750 | -
FT: Farnesyltranstransferase (Trans, Trans, Cis-Geranylgeranyl Diphosphate-Generating) | Farnesyl diphosphate + Isopentenyl diphosphate -> Diphosphate + trans,trans,cis-Geranylgeranyl diphosphate | cytosol | 2.5.1.- | G369_RS0102665 | -

Genes: G369_RS0123750, G369_RS0114480, G369_RS0102665